Purine biosynthesis in Brucella melitensis bv. 1 16M

Genome GCF_000007125.1 (Alphaproteobacteria); 15 of 20 orthologous groups present.

- PurF, Glutamine phosphoribosylpyrophosphate amidotransferase (COG0034; EC 2.4.2.14): BME_RS07430 (WP_002967450.1, 496 aa)
  5-phospho-beta-D-ribosylamine + L-glutamate + diphosphate = 5-phospho-alpha-D-ribose 1-diphosphate + L-glutamine + H2O
- PurD, Phosphoribosylamine-glycine ligase (COG0151; EC 6.3.4.13): BME_RS07580 (WP_004686770.1, 427 aa)
  5-phospho-beta-D-ribosylamine + glycine + ATP = N(1)-(5-phospho-beta-D-ribosyl)glycinamide + ADP + phosphate + H(+)
- PurN, Folate-dependent phosphoribosylglycinamide formyltransferase (COG0299; EC 2.1.2.2): BME_RS06250 (WP_002963852.1, 205 aa)
  N(1)-(5-phospho-beta-D-ribosyl)glycinamide + (6R)-10-formyltetrahydrofolate = N(2)-formyl-N(1)-(5-phospho-beta-D-ribosyl)glycinamide + (6S)-5,6,7,8-tetrahydrofolate + H(+)
- PurU, Formyltetrahydrofolate hydrolase (COG0788; EC 3.5.1.10): BME_RS12085 (WP_004682299.1, 294 aa)
  (6R)-10-formyltetrahydrofolate + H2O = (6S)-5,6,7,8-tetrahydrofolate + formate + H(+)
- PurL1, Phosphoribosylformylglycinamidine (FGAM) synthase, synthetase domain (COG0046; EC 6.3.5.3): BME_RS05650 (WP_002966777.1, 740 aa)
  N(2)-formyl-N(1)-(5-phospho-beta-D-ribosyl)glycinamide + L-glutamine + ATP + H2O = 2-formamido-N(1)-(5-O-phospho-beta-D-ribosyl)acetamidine + L-glutamate + ADP + phosphate + H(+)
- PurL2, Phosphoribosylformylglycinamidine (FGAM) synthase, glutamine amidotransferase domain (COG0047; EC 6.3.5.3): BME_RS05635 (WP_002963972.1, 223 aa)
  N(2)-formyl-N(1)-(5-phospho-beta-D-ribosyl)glycinamide + L-glutamine + ATP + H2O = 2-formamido-N(1)-(5-O-phospho-beta-D-ribosyl)acetamidine + L-glutamate + ADP + phosphate + H(+)
- PurS, Phosphoribosylformylglycinamidine (FGAM) synthase, PurS subunit (COG1828; EC 6.3.5.3): BME_RS05630 (WP_002963973.1, 80 aa)
  N(2)-formyl-N(1)-(5-phospho-beta-D-ribosyl)glycinamide + L-glutamine + ATP + H2O = 2-formamido-N(1)-(5-O-phospho-beta-D-ribosyl)acetamidine + L-glutamate + ADP + phosphate + H(+)
- PurM, Phosphoribosylaminoimidazole (AIR) synthetase (COG0150; EC 6.3.3.1): BME_RS06245 (WP_004683486.1, 359 aa)
  2-formamido-N(1)-(5-O-phospho-beta-D-ribosyl)acetamidine + ATP = 5-amino-1-(5-phospho-beta-D-ribosyl)imidazole + ADP + phosphate + H(+)
- PurK, Phosphoribosylaminoimidazole carboxylase (NCAIR synthetase) (COG0026; EC 6.3.4.18): BME_RS01435 (WP_004684185.1, 362 aa)
  5-amino-1-(5-phospho-beta-D-ribosyl)imidazole + hydrogencarbonate + ATP = 5-carboxyamino-1-(5-phospho-D-ribosyl)imidazole + ADP + phosphate + 2 H(+)
- PurE, Phosphoribosylcarboxyaminoimidazole (NCAIR) mutase (COG0041; EC 5.4.99.18): BME_RS01440 (WP_002964830.1, 162 aa)
  5-carboxyamino-1-(5-phospho-D-ribosyl)imidazole + H(+) = 5-amino-1-(5-phospho-D-ribosyl)imidazole-4-carboxylate
- PurC, Phosphoribosylaminoimidazole-succinocarboxamide (SAICAR) synthase (COG0152; EC 6.3.2.6): BME_RS05625 (WP_002963974.1, 254 aa)
  5-amino-1-(5-phospho-D-ribosyl)imidazole-4-carboxylate + L-aspartate + ATP = (2S)-2-[5-amino-1-(5-phospho-beta-D-ribosyl)imidazole-4-carboxamido]succinate + ADP + phosphate + 2 H(+)
- PurB, Adenylosuccinate lyase (COG0015; EC 4.3.2.2): BME_RS05600 (WP_004685579.1, 433 aa), BME_RS13280 (WP_004681927.1, 354 aa)
  (1) N(6)-(1,2-dicarboxyethyl)-AMP = fumarate + AMP. (2) (2S)-2-[5-amino-1-(5-phospho-beta-D-ribosyl)imidazole-4-carboxamido]succinate = 5-amino-1-(5-phospho-beta-D-ribosyl)imidazole-4-carboxamide + fumarate
- PurH, Phosphoribosylaminoimidazolecarboxamide formyltransferase (AICAR transformylase) (COG0138; EC 2.1.2.3): BME_RS01145 (WP_004684287.1, 538 aa)
  (6R)-10-formyltetrahydrofolate + 5-amino-1-(5-phospho-beta-D-ribosyl)imidazole-4-carboxamide = 5-formamido-1-(5-phospho-D-ribosyl)imidazole-4-carboxamide + (6S)-5,6,7,8-tetrahydrofolate
- PurA, Adenylosuccinate synthase (COG0104; EC 6.3.4.4): BME_RS01705 (WP_002964773.1, 429 aa)
  IMP + L-aspartate + GTP = N(6)-(1,2-dicarboxyethyl)-AMP + GDP + phosphate + 2 H(+)
- GuaB, IMP dehydrogenase/GMP reductase (COG0516; EC 1.1.1.205): BME_RS14580 (WP_002969361.1, 497 aa)
  IMP + NAD(+) + H2O = XMP + NADH + H(+)
Not found in this genome: PurT (COG0027), PurP (COG1759), PurO (COG3363), GuaA1 (COG0518), GuaA2 (COG0519)
